Clusters of the STRING functional association network
Organism: Dinothrombium tinctorium

Mixed, incl. CRM1 C terminal, and Ran-binding domain: B4U79_01827 (Ran-specific GTPase-activating protein-like protein); B4U79_09834 (GTP-binding nuclear protein); B4U79_06977 (Exportin-1-like protein); B4U79_10100 (Ran GTPase-activating protein 1-like protein); B4U79_04249 (Regulator of chromosome condensation-like protein)
Mixed, incl. Nuclear-transcribed mRNA catabolic process, deadenylation-dependent decay, and TP53 regulates transcription of additional cell cycle genes whose exact role in the p53 pathway remain uncertain: B4U79_04161 (Putative ATP-dependent RNA helicase me31b-like protein); B4U79_04267 (NOT2_3_5 domain-containing protein); B4U79_03753 (CCR4-NOT transcription complex subunit 11-like protein); B4U79_15960 (CCR4-NOT transcription complex subunit 1-like protein); B4U79_13608 (5'-3' exoribonuclease 1); B4U79_08994 (GTP-binding protein-like protein); B4U79_03686 (Zinc finger protein 36: C3H1 type-like 1); B4U79_05484 (Protein Tob1-like protein); LSM1 (U6 snRNA-associated Sm-like protein LSm1); B4U79_01329 (CCR4-NOT transcription complex subunit 10-like protein); B4U79_12269 (NAD(P)H-hydrate epimerase); B4U79_03501 (CCR4-NOT transcription complex subunit 6-like protein); LSM1-2 (U6 snRNA-associated Sm-like protein LSm1); B4U79_04268 (mRNA-decapping enzyme 1A-like protein); B4U79_03661 (Protein gustavus-like isoform X12); B4U79_05869 (Nucleoside diphosphate-linked moiety X motif 19-like protein); B4U79_02009 (Nanos 3-like protein); B4U79_05239 (Nanos 2-like protein); B4U79_02870 (CnjB protein-like protein); B4U79_13074 (Diphosphoinositol polyphosphate phosphohydrolase-like protein); B4U79_06858 (mRNA-decapping enzyme-like protein); LSM5 (U6 snRNA-associated Sm-like protein LSm5); B4U79_00229 (CCR4-NOT transcription complex subunit 3-like protein); B4U79_03866 (mRNA-decapping enzyme-like protein); B4U79_05597 (Uridine diphosphate glucose pyrophosphatase-like protein); B4U79_04340 (Uncharacterized protein); B4U79_05596 (Phosphodiesterase 12-like protein); B4U79_08044 (Nucleoside diphosphate-linked moiety X motif 19-like protein); B4U79_05941 (Protein LSM12-like protein); B4U79_00731 (ADP-sugar pyrophosphatase-like protein); B4U79_14358 (Rab GTPase-activating protein 1-like protein); B4U79_06751 (Nanos 2-like protein); B4U79_09053 (Nanos-like protein 1); B4U79_06974 (Ins145_P3_rec domain-containing protein); B4U79_00611 (Nanos-type domain-containing protein); B4U79_09005 (Bis(5'-adenosyl)-triphosphatase); B4U79_11014 (Nocturnin-like isoform X1); B4U79_14283 (CCR4-NOT transcription complex subunit 7-like protein); B4U79_08009 (Sm domain-containing protein); B4U79_04160 (Putative ATP-dependent RNA helicase me31b-like protein); B4U79_02333 (Protein Smaug 1-like protein); B4U79_08622 (NOT2_3_5 domain-containing protein); B4U79_05190 (Putative ATP-dependent RNA helicase me31b-like protein); B4U79_04592 (Maternal B9.10 protein-like protein); B4U79_00783 (CCR4-NOT transcription complex subunit 6-like protein); B4U79_02401 (Ataxin-2-like protein); B4U79_04441 (CCR4-NOT transcription complex subunit 4-like isoform X5); B4U79_14238 (Ataxin-2-like protein); B4U79_05834 (Ataxin-2-like protein); B4U79_17247 (Enhancer of mRNA-decapping protein 4-like isoform X1); B4U79_04184 (ATP-dependent RNA helicase DDX3Y-like protein); B4U79_03378 (CTP synthase); B4U79_03502 (CCR4-NOT transcription complex subunit 6-like protein); B4U79_15143 (Zinc finger protein 36: C3H1 type-like 1); B4U79_15849 (Cell differentiation protein RCD1-like protein); B4U79_08388 (Protein LSM14 B-like isoform X1); B4U79_09863 (Nucleoside diphosphate-linked moiety X motif 19-like protein); B4U79_15782 (RING-type domain-containing protein)
Mixed, incl. mRNA decay by 5 to 3 exoribonuclease, and LsmAD domain: B4U79_04161 (Putative ATP-dependent RNA helicase me31b-like protein); B4U79_13608 (5'-3' exoribonuclease 1); B4U79_08994 (GTP-binding protein-like protein); B4U79_03686 (Zinc finger protein 36: C3H1 type-like 1); LSM1 (U6 snRNA-associated Sm-like protein LSm1); B4U79_12269 (NAD(P)H-hydrate epimerase); LSM1-2 (U6 snRNA-associated Sm-like protein LSm1); B4U79_04268 (mRNA-decapping enzyme 1A-like protein); B4U79_03661 (Protein gustavus-like isoform X12); B4U79_05869 (Nucleoside diphosphate-linked moiety X motif 19-like protein); B4U79_02870 (CnjB protein-like protein); B4U79_13074 (Diphosphoinositol polyphosphate phosphohydrolase-like protein); B4U79_06858 (mRNA-decapping enzyme-like protein); LSM5 (U6 snRNA-associated Sm-like protein LSm5); B4U79_03866 (mRNA-decapping enzyme-like protein); B4U79_05597 (Uridine diphosphate glucose pyrophosphatase-like protein); B4U79_04340 (Uncharacterized protein); B4U79_08044 (Nucleoside diphosphate-linked moiety X motif 19-like protein); B4U79_05941 (Protein LSM12-like protein); B4U79_00731 (ADP-sugar pyrophosphatase-like protein); B4U79_06974 (Ins145_P3_rec domain-containing protein); B4U79_09005 (Bis(5'-adenosyl)-triphosphatase); B4U79_08009 (Sm domain-containing protein); B4U79_04160 (Putative ATP-dependent RNA helicase me31b-like protein); B4U79_05190 (Putative ATP-dependent RNA helicase me31b-like protein); B4U79_02401 (Ataxin-2-like protein); B4U79_14238 (Ataxin-2-like protein); B4U79_05834 (Ataxin-2-like protein); B4U79_17247 (Enhancer of mRNA-decapping protein 4-like isoform X1); B4U79_04184 (ATP-dependent RNA helicase DDX3Y-like protein); B4U79_03378 (CTP synthase); B4U79_15143 (Zinc finger protein 36: C3H1 type-like 1); B4U79_08388 (Protein LSM14 B-like isoform X1); B4U79_09863 (Nucleoside diphosphate-linked moiety X motif 19-like protein)
Mixed, incl. mRNA decay by 5 to 3 exoribonuclease, and Acyl-coenzyme A diphosphatase NUDT19: B4U79_04161 (Putative ATP-dependent RNA helicase me31b-like protein); B4U79_13608 (5'-3' exoribonuclease 1); B4U79_08994 (GTP-binding protein-like protein); B4U79_03686 (Zinc finger protein 36: C3H1 type-like 1); LSM1 (U6 snRNA-associated Sm-like protein LSm1); B4U79_12269 (NAD(P)H-hydrate epimerase); LSM1-2 (U6 snRNA-associated Sm-like protein LSm1); B4U79_04268 (mRNA-decapping enzyme 1A-like protein); B4U79_05869 (Nucleoside diphosphate-linked moiety X motif 19-like protein); B4U79_02870 (CnjB protein-like protein); B4U79_13074 (Diphosphoinositol polyphosphate phosphohydrolase-like protein); B4U79_06858 (mRNA-decapping enzyme-like protein); LSM5 (U6 snRNA-associated Sm-like protein LSm5); B4U79_03866 (mRNA-decapping enzyme-like protein); B4U79_05597 (Uridine diphosphate glucose pyrophosphatase-like protein); B4U79_04340 (Uncharacterized protein); B4U79_08044 (Nucleoside diphosphate-linked moiety X motif 19-like protein); B4U79_00731 (ADP-sugar pyrophosphatase-like protein); B4U79_09005 (Bis(5'-adenosyl)-triphosphatase); B4U79_08009 (Sm domain-containing protein); B4U79_04160 (Putative ATP-dependent RNA helicase me31b-like protein); B4U79_05190 (Putative ATP-dependent RNA helicase me31b-like protein); B4U79_17247 (Enhancer of mRNA-decapping protein 4-like isoform X1); B4U79_03378 (CTP synthase); B4U79_15143 (Zinc finger protein 36: C3H1 type-like 1); B4U79_08388 (Protein LSM14 B-like isoform X1); B4U79_09863 (Nucleoside diphosphate-linked moiety X motif 19-like protein)
Methylguanosine-cap decapping, and Acyl-coenzyme A diphosphatase NUDT19: B4U79_04161 (Putative ATP-dependent RNA helicase me31b-like protein); B4U79_13608 (5'-3' exoribonuclease 1); B4U79_03686 (Zinc finger protein 36: C3H1 type-like 1); LSM1 (U6 snRNA-associated Sm-like protein LSm1); B4U79_12269 (NAD(P)H-hydrate epimerase); B4U79_04268 (mRNA-decapping enzyme 1A-like protein); B4U79_05869 (Nucleoside diphosphate-linked moiety X motif 19-like protein); B4U79_02870 (CnjB protein-like protein); B4U79_06858 (mRNA-decapping enzyme-like protein); B4U79_03866 (mRNA-decapping enzyme-like protein); B4U79_08044 (Nucleoside diphosphate-linked moiety X motif 19-like protein); B4U79_04160 (Putative ATP-dependent RNA helicase me31b-like protein); B4U79_05190 (Putative ATP-dependent RNA helicase me31b-like protein); B4U79_17247 (Enhancer of mRNA-decapping protein 4-like isoform X1); B4U79_15143 (Zinc finger protein 36: C3H1 type-like 1); B4U79_08388 (Protein LSM14 B-like isoform X1); B4U79_09863 (Nucleoside diphosphate-linked moiety X motif 19-like protein)
Methylguanosine-cap decapping, and Xrn1, N-terminal: B4U79_04161 (Putative ATP-dependent RNA helicase me31b-like protein); B4U79_13608 (5'-3' exoribonuclease 1); B4U79_03686 (Zinc finger protein 36: C3H1 type-like 1); LSM1 (U6 snRNA-associated Sm-like protein LSm1); B4U79_12269 (NAD(P)H-hydrate epimerase); B4U79_04268 (mRNA-decapping enzyme 1A-like protein); B4U79_06858 (mRNA-decapping enzyme-like protein); B4U79_03866 (mRNA-decapping enzyme-like protein); B4U79_04160 (Putative ATP-dependent RNA helicase me31b-like protein); B4U79_05190 (Putative ATP-dependent RNA helicase me31b-like protein); B4U79_17247 (Enhancer of mRNA-decapping protein 4-like isoform X1); B4U79_08388 (Protein LSM14 B-like isoform X1)
Deadenylation-independent decapping of nuclear-transcribed mRNA, and Dcp2, box A domain: B4U79_04161 (Putative ATP-dependent RNA helicase me31b-like protein); B4U79_12269 (NAD(P)H-hydrate epimerase); B4U79_04268 (mRNA-decapping enzyme 1A-like protein); B4U79_06858 (mRNA-decapping enzyme-like protein); B4U79_17247 (Enhancer of mRNA-decapping protein 4-like isoform X1)
Mixed, incl. HIT domain, and Cytoophidium: B4U79_08994 (GTP-binding protein-like protein); B4U79_13074 (Diphosphoinositol polyphosphate phosphohydrolase-like protein); B4U79_05597 (Uridine diphosphate glucose pyrophosphatase-like protein); B4U79_00731 (ADP-sugar pyrophosphatase-like protein); B4U79_09005 (Bis(5'-adenosyl)-triphosphatase); B4U79_03378 (CTP synthase)
LsmAD domain, and Inositol 1,4,5-trisphosphate-sensitive calcium-release channel activity: B4U79_05941 (Protein LSM12-like protein); B4U79_06974 (Ins145_P3_rec domain-containing protein); B4U79_02401 (Ataxin-2-like protein); B4U79_14238 (Ataxin-2-like protein); B4U79_05834 (Ataxin-2-like protein)
TP53 regulates transcription of additional cell cycle genes whose exact role in the p53 pathway remain uncertain, and Nanos/Xcat2: B4U79_04267 (NOT2_3_5 domain-containing protein); B4U79_03753 (CCR4-NOT transcription complex subunit 11-like protein); B4U79_15960 (CCR4-NOT transcription complex subunit 1-like protein); B4U79_05484 (Protein Tob1-like protein); B4U79_01329 (CCR4-NOT transcription complex subunit 10-like protein); B4U79_03501 (CCR4-NOT transcription complex subunit 6-like protein); B4U79_02009 (Nanos 3-like protein); B4U79_05239 (Nanos 2-like protein); B4U79_00229 (CCR4-NOT transcription complex subunit 3-like protein); B4U79_05596 (Phosphodiesterase 12-like protein); B4U79_06751 (Nanos 2-like protein); B4U79_09053 (Nanos-like protein 1); B4U79_00611 (Nanos-type domain-containing protein); B4U79_11014 (Nocturnin-like isoform X1); B4U79_14283 (CCR4-NOT transcription complex subunit 7-like protein); B4U79_02333 (Protein Smaug 1-like protein); B4U79_08622 (NOT2_3_5 domain-containing protein); B4U79_04592 (Maternal B9.10 protein-like protein); B4U79_00783 (CCR4-NOT transcription complex subunit 6-like protein); B4U79_04441 (CCR4-NOT transcription complex subunit 4-like isoform X5); B4U79_03502 (CCR4-NOT transcription complex subunit 6-like protein); B4U79_15849 (Cell differentiation protein RCD1-like protein)
TP53 regulates transcription of additional cell cycle genes whose exact role in the p53 pathway remain uncertain: B4U79_04267 (NOT2_3_5 domain-containing protein); B4U79_03753 (CCR4-NOT transcription complex subunit 11-like protein); B4U79_15960 (CCR4-NOT transcription complex subunit 1-like protein); B4U79_05484 (Protein Tob1-like protein); B4U79_01329 (CCR4-NOT transcription complex subunit 10-like protein); B4U79_03501 (CCR4-NOT transcription complex subunit 6-like protein); B4U79_00229 (CCR4-NOT transcription complex subunit 3-like protein); B4U79_05596 (Phosphodiesterase 12-like protein); B4U79_11014 (Nocturnin-like isoform X1); B4U79_14283 (CCR4-NOT transcription complex subunit 7-like protein); B4U79_08622 (NOT2_3_5 domain-containing protein); B4U79_04592 (Maternal B9.10 protein-like protein); B4U79_00783 (CCR4-NOT transcription complex subunit 6-like protein); B4U79_04441 (CCR4-NOT transcription complex subunit 4-like isoform X5); B4U79_03502 (CCR4-NOT transcription complex subunit 6-like protein); B4U79_15849 (Cell differentiation protein RCD1-like protein)
CCR4-NOT complex: B4U79_04267 (NOT2_3_5 domain-containing protein); B4U79_03753 (CCR4-NOT transcription complex subunit 11-like protein); B4U79_15960 (CCR4-NOT transcription complex subunit 1-like protein); B4U79_01329 (CCR4-NOT transcription complex subunit 10-like protein); B4U79_03501 (CCR4-NOT transcription complex subunit 6-like protein); B4U79_00229 (CCR4-NOT transcription complex subunit 3-like protein); B4U79_14283 (CCR4-NOT transcription complex subunit 7-like protein); B4U79_08622 (NOT2_3_5 domain-containing protein); B4U79_04441 (CCR4-NOT transcription complex subunit 4-like isoform X5); B4U79_03502 (CCR4-NOT transcription complex subunit 6-like protein); B4U79_15849 (Cell differentiation protein RCD1-like protein)
CCR4-NOT core complex: B4U79_00229 (CCR4-NOT transcription complex subunit 3-like protein); B4U79_14283 (CCR4-NOT transcription complex subunit 7-like protein); B4U79_08622 (NOT2_3_5 domain-containing protein); B4U79_04441 (CCR4-NOT transcription complex subunit 4-like isoform X5); B4U79_15849 (Cell differentiation protein RCD1-like protein)
Mixed, incl. Nucleotidyltransferase domain, and SART3, RNA recognition motif 1: B4U79_03509 (Poly(A) RNA polymerase gld-2-like protein); B4U79_06378 (Ubiquitin carboxyl-terminal hydrolase); B4U79_17289 (Poly(A) RNA polymerase-like protein); B4U79_00842 (Protein bicaudal C 1-like protein); B4U79_01536 (Cytoplasmic polyadenylation element-binding protein 2-like protein); B4U79_07102 (Squamous cell carcinoma antigen recognized by T-cells 3-like protein); B4U79_04566 (CCHC-type domain-containing protein)
Mixed, incl. Cellulose/chitin-binding protein, N-terminal, and Formation of Senescence-Associated Heterochromatin Foci (SAHF): B4U79_06975 (Protein HIRA-like protein); B4U79_15426 (Protein HIRA-like protein); B4U79_13617 (Protein HIRA-like protein); B4U79_01228 (Chitin-binding type-4 domain-containing protein); B4U79_02654 (Chitin-binding type-4 domain-containing protein); B4U79_13618 (Retrovirus-related Pol polyprotein from transposon 17.6-like protein); B4U79_06856 (Uncharacterized protein); B4U79_03723 (Chitin-binding type-4 domain-containing protein); B4U79_19094 (Uncharacterized protein); B4U79_02956 (Serine/threonine-protein kinase tousled-like 1); B4U79_11838 (Chitin-binding type-4 domain-containing protein); B4U79_05302 (Chitin-binding type-4 domain-containing protein); B4U79_02024 (Retrovirus-related Pol polyprotein from transposon 17.6-like protein); B4U79_13704 (Histone chaperone asf1-like protein); B4U79_00729 (SAM domain-containing protein); B4U79_16076 (Protein HIRA-like protein); B4U79_04551 (TIL domain-containing protein); B4U79_01487 (Putative zinc metalloproteinase-like protein); B4U79_14594 (Nidogen-1-like protein); B4U79_19071 (Uncharacterized protein); B4U79_10207 (Uncharacterized protein); B4U79_04702 (Chitin-binding type-4 domain-containing protein); B4U79_02650 (Chitin-binding type-4 domain-containing protein); B4U79_04552 (TIL domain-containing protein); B4U79_00407 (Uncharacterized protein); B4U79_14901 (Protein HIRA); B4U79_14022 (Chitin-binding type-4 domain-containing protein)
Formation of Senescence-Associated Heterochromatin Foci (SAHF), and Cellulose/chitin-binding protein, N-terminal: B4U79_06975 (Protein HIRA-like protein); B4U79_15426 (Protein HIRA-like protein); B4U79_13617 (Protein HIRA-like protein); B4U79_01228 (Chitin-binding type-4 domain-containing protein); B4U79_06856 (Uncharacterized protein); B4U79_03723 (Chitin-binding type-4 domain-containing protein); B4U79_19094 (Uncharacterized protein); B4U79_02956 (Serine/threonine-protein kinase tousled-like 1); B4U79_11838 (Chitin-binding type-4 domain-containing protein); B4U79_05302 (Chitin-binding type-4 domain-containing protein); B4U79_13704 (Histone chaperone asf1-like protein); B4U79_16076 (Protein HIRA-like protein); B4U79_04551 (TIL domain-containing protein); B4U79_14594 (Nidogen-1-like protein); B4U79_19071 (Uncharacterized protein); B4U79_04702 (Chitin-binding type-4 domain-containing protein); B4U79_02650 (Chitin-binding type-4 domain-containing protein); B4U79_04552 (TIL domain-containing protein); B4U79_00407 (Uncharacterized protein); B4U79_14901 (Protein HIRA); B4U79_14022 (Chitin-binding type-4 domain-containing protein)
Formation of Senescence-Associated Heterochromatin Foci (SAHF), and Cellulose/chitin-binding protein, N-terminal: B4U79_06975 (Protein HIRA-like protein); B4U79_15426 (Protein HIRA-like protein); B4U79_13617 (Protein HIRA-like protein); B4U79_06856 (Uncharacterized protein); B4U79_03723 (Chitin-binding type-4 domain-containing protein); B4U79_02956 (Serine/threonine-protein kinase tousled-like 1); B4U79_11838 (Chitin-binding type-4 domain-containing protein); B4U79_13704 (Histone chaperone asf1-like protein); B4U79_16076 (Protein HIRA-like protein); B4U79_14594 (Nidogen-1-like protein); B4U79_04702 (Chitin-binding type-4 domain-containing protein); B4U79_02650 (Chitin-binding type-4 domain-containing protein); B4U79_04552 (TIL domain-containing protein); B4U79_00407 (Uncharacterized protein); B4U79_14901 (Protein HIRA); B4U79_14022 (Chitin-binding type-4 domain-containing protein)
Formation of Senescence-Associated Heterochromatin Foci (SAHF), and Cellulose/chitin-binding protein, N-terminal: B4U79_06975 (Protein HIRA-like protein); B4U79_15426 (Protein HIRA-like protein); B4U79_13617 (Protein HIRA-like protein); B4U79_02956 (Serine/threonine-protein kinase tousled-like 1); B4U79_13704 (Histone chaperone asf1-like protein); B4U79_16076 (Protein HIRA-like protein); B4U79_04702 (Chitin-binding type-4 domain-containing protein); B4U79_04552 (TIL domain-containing protein); B4U79_00407 (Uncharacterized protein); B4U79_14901 (Protein HIRA)
Formation of Senescence-Associated Heterochromatin Foci (SAHF): B4U79_06975 (Protein HIRA-like protein); B4U79_02956 (Serine/threonine-protein kinase tousled-like 1); B4U79_13704 (Histone chaperone asf1-like protein); B4U79_00407 (Uncharacterized protein); B4U79_14901 (Protein HIRA)
Mixed, incl. Eukaryotic translation initiation factor 2alpha kinase activity, and Recycling of eIF2:GDP: B4U79_16507 (Protein kinase domain-containing protein); B4U79_16914 (Interferon-induced: double-stranded RNA-activated protein kinase-like ); B4U79_05518 (Eukaryotic translation initiation factor 2-alpha kinase-like protein); B4U79_11537 (Serine/threonine-protein kinase 17B-like protein); B4U79_02202 (Nuclear factor erythroid 2-related factor 1-like protein); B4U79_06546 (Nuclear factor erythroid 2-related factor 1-like protein); B4U79_16975 (Protein kinase domain-containing protein); B4U79_17496 (Protein kinase domain-containing protein); B4U79_08061 (Histidine--tRNA ligase: cytoplasmic-like isoform X1); B4U79_02898 (Translation initiation factor eIF-2B subunit delta-like isoform X2); B4U79_03652 (Selenocysteine-specific elongation factor-like protein); B4U79_02891 (Transcription factor MafB-like protein); B4U79_13588 (Eukaryotic translation initiation factor 2 subunit 2-like protein); B4U79_12884 (Transcription factor MafK-like protein); B4U79_19204 (Interferon-induced: double-stranded RNA-activated protein kinase-like ); B4U79_18575 (Uncharacterized protein); B4U79_01981 (Translation initiation factor eIF-2B subunit gamma-like isoform X1); B4U79_15564 (Translation initiation factor eIF-2B subunit alpha-like protein); B4U79_16376 (Interferon-induced: double-stranded RNA-activated protein kinase-like ); B4U79_11557 (Putative tRNA(His) guanylyltransferase-like protein); B4U79_13204 (Eukaryotic translation initiation factor 2-alpha kinase 4-like isoform); B4U79_12500 (Translation initiation factor eIF-2B subunit epsilon-like protein); B4U79_02874 (Eukaryotic translation initiation factor 2-alpha kinase-like protein); B4U79_14090 (Eukaryotic translation initiation factor 2-alpha kinase-like protein); B4U79_03739 (Histidine--tRNA ligase: cytoplasmic-like protein)
Recycling of eIF2:GDP, and Histidine-tRNA ligase: B4U79_16914 (Interferon-induced: double-stranded RNA-activated protein kinase-like ); B4U79_08061 (Histidine--tRNA ligase: cytoplasmic-like isoform X1); B4U79_02898 (Translation initiation factor eIF-2B subunit delta-like isoform X2); B4U79_03652 (Selenocysteine-specific elongation factor-like protein); B4U79_13588 (Eukaryotic translation initiation factor 2 subunit 2-like protein); B4U79_01981 (Translation initiation factor eIF-2B subunit gamma-like isoform X1); B4U79_15564 (Translation initiation factor eIF-2B subunit alpha-like protein); B4U79_16376 (Interferon-induced: double-stranded RNA-activated protein kinase-like ); B4U79_11557 (Putative tRNA(His) guanylyltransferase-like protein); B4U79_12500 (Translation initiation factor eIF-2B subunit epsilon-like protein); B4U79_03739 (Histidine--tRNA ligase: cytoplasmic-like protein)
Eukaryotic translation initiation factor 2B complex: B4U79_02898 (Translation initiation factor eIF-2B subunit delta-like isoform X2); B4U79_13588 (Eukaryotic translation initiation factor 2 subunit 2-like protein); B4U79_01981 (Translation initiation factor eIF-2B subunit gamma-like isoform X1); B4U79_15564 (Translation initiation factor eIF-2B subunit alpha-like protein); B4U79_12500 (Translation initiation factor eIF-2B subunit epsilon-like protein)
Transmembrane receptor protein serine/threonine kinase signaling pathway, and Negative regulation of transmembrane receptor protein serine/threonine kinase signaling pathway: B4U79_00984 (Inhibin beta chain-like protein); B4U79_01297 (Inhibin beta chain-like protein); B4U79_07253 (Mothers against decapentaplegic homolog); B4U79_02719 (Protein twisted gastrulation-like protein); B4U79_04119 (Mothers against decapentaplegic homolog); B4U79_05998 (Follistatin-A-like protein); B4U79_13674 (Receptor protein serine/threonine kinase); B4U79_07025 (Bone morphogenetic protein 7-like protein); B4U79_06571 (Gremlin-2-like protein); B4U79_12648 (DAN domain-containing protein); B4U79_11254 (Cs ski like protein-like protein); B4U79_02376 (Chordin-like protein); B4U79_01198 (Growth/differentiation factor 8-like protein); B4U79_00307 (Zinc finger homeobox protein 4-like protein); B4U79_04945 (Serine/threonine-protein kinase receptor); B4U79_12003 (Inhibin beta B chain-like protein); B4U79_01439 (Serine/threonine-protein kinase receptor); B4U79_14645 (Bone morphogenetic protein 2/4-like protein); B4U79_02559 (Putative TGF-beta ligand glass bottom boat protein-like protein); B4U79_03042 (Serine/threonine-protein kinase receptor); B4U79_00496 (Myostatin-like protein); B4U79_12482 (Zinc finger FYVE domain-containing protein 16-like protein); B4U79_01619 (Amiloride-sensitive sodium channel alpha subunit-like protein); B4U79_11239 (Mothers against decapentaplegic homolog); B4U79_11196 (E3 ubiquitin-protein ligase); B4U79_11040 (Inner nuclear membrane protein Man1-like protein); B4U79_02381 (Chordin-like protein); B4U79_16047 (Protein numb-like protein); B4U79_15236 (Inhibin beta B chain-like protein); B4U79_18564 (Inhibin beta B chain-like protein); B4U79_06617 (Inhibin beta B chain-like protein); B4U79_16080 (Receptor protein serine/threonine kinase); B4U79_16499 (Metalloendopeptidase); B4U79_01189 (Ras-associating domain-containing protein); B4U79_15444 (Inhibin beta B chain-like protein); B4U79_14738 (Serine/threonine-protein kinase receptor); B4U79_00628 (Agrin-like protein); B4U79_13819 (Mothers against decapentaplegic homolog); B4U79_08681 (Serine/threonine-protein kinase receptor); B4U79_06599 (Metalloendopeptidase); B4U79_04370 (Integrator complex subunit 8-like protein); B4U79_07026 (Anti dorsalizing morphogenetic protein-like protein); B4U79_00989 (Ankyrin repeat and fibronectin type-III domain-containing protein 1-li); B4U79_02558 (Bone morphogenetic protein 7-like isoform X1); B4U79_14902 (E3 ubiquitin-protein ligase); B4U79_17902 (Agrin-like protein 3); B4U79_03598 (E3 ubiquitin-protein ligase HECW2-like protein); B4U79_10849 (Mothers against decapentaplegic homolog); B4U79_10823 (E3 ubiquitin-protein ligase Nedd-4-like isoform X2)
